Organism: Clavibacter michiganensis. Proteins placed by automatic annotation (unreviewed entries).

Sub-pathway: D-glyceraldehyde 3-phosphate and beta-D-fructose 6-phosphate from D-ribose 5-phosphate and D-xylulose 5-phosphate (non-oxidative stage)
Step 2 of 3: transaldolase (EC 2.2.1.2). Genes: tal_1 (BFL37_02240, A0A251YTY6)
  D-sedoheptulose 7-phosphate + D-glyceraldehyde 3-phosphate = D-erythrose 4-phosphate + beta-D-fructose 6-phosphate [RHEA:17053]

Sub-pathway: D-ribulose 5-phosphate from D-glucose 6-phosphate (oxidative stage)
Step 1 of 3: glucose-6-phosphate dehydrogenase (NADP(+)) (EC 1.1.1.49); glucose-6-phosphate dehydrogenase [NAD(P)(+)] (EC 1.1.1.363). Genes: zwf_1 (BFL37_02250, A0A251YU87)
  D-glucose 6-phosphate + NADP(+) = 6-phospho-D-glucono-1,5-lactone + NADPH + H(+) [RHEA:15841]
Step 2 of 3: 6-phosphogluconolactonase (EC 3.1.1.31). Genes: pgl_2 (BFL37_02260, A0A251YU11)
  6-phospho-D-glucono-1,5-lactone + H2O = 6-phospho-D-gluconate + H(+) [RHEA:12556]
Step 3 of 3: phosphogluconate dehydrogenase (NADP(+)-dependent, decarboxylating) (EC 1.1.1.44). Genes: gndA (BFL37_00145, A0A251YVH2)
  6-phospho-D-gluconate + NADP(+) = D-ribulose 5-phosphate + CO2 + NADPH [RHEA:10116]

Pathway: pentose phosphate pathway (carbohydrate degradation) in Clavibacter michiganensis.
